Pathway: Naphthalene degradation - Pseudomyxococcus flavus
KEGG pathway pfly00626
Organism: Pseudomyxococcus flavus (Prokaryotes > Bacteria > Myxococcota > Pseudomyxococcus)
Derived from the reference map by orthology, which does not show that the pathway is active here.
Only part of this genome's gene assignments is listed here.
Class: Metabolism > Xenobiotics biodegradation and metabolism

[Reactions]
* 1-Hydroxymethylnaphthalene => 1-Naphthaldehyde. 1-Hydroxymethylnaphthalene + NAD+ <=> 1-Naphthaldehyde + NADH + H+ (R06917, EC 1.1.1.1). Catalysed by S-(hydroxymethyl)glutathione dehydrogenase / alcohol dehydrogenase: VZL07_36485.
* (2-Naphthyl)methanol => 2-Naphthaldehyde. (2-Naphthyl)methanol + NAD+ <=> 2-Naphthaldehyde + NADH + H+ (R06927, EC 1.1.1.1). Catalysed by S-(hydroxymethyl)glutathione dehydrogenase / alcohol dehydrogenase: VZL07_36485.
